MapMan bin: Protein translocation > endoplasmic reticulum > co-translational insertion system > Sec61 subcomplex
Species: Oropetium thomaeum
Database: MapMan bin assignment (PLAZA 5.0)
Identifier: 23.3.1.3
Parent bin: Protein translocation > endoplasmic reticulum > co-translational insertion system
Child terms with annotated genes: Protein translocation > endoplasmic reticulum > co-translational insertion system > Sec61 subcomplex > subunit alpha (5); Protein translocation > endoplasmic reticulum > co-translational insertion system > Sec61 subcomplex > subunit beta (2); Protein translocation > endoplasmic reticulum > co-translational insertion system > Sec61 subcomplex > subunit gamma (2)

Protein translocation > endoplasmic reticulum > co-translational insertion system > Sec61 subcomplex > subunit alpha (5):
Ot_Chr4_gn35195 Ot_Chr4_g27511 Ot_Chr2_g28239 Ot_Chr10_g21902 Ot_Chr1_g11469

Protein translocation > endoplasmic reticulum > co-translational insertion system > Sec61 subcomplex > subunit beta (2):
Ot_Chr2_gn32851, Ot_Chr3_g23948

Protein translocation > endoplasmic reticulum > co-translational insertion system > Sec61 subcomplex > subunit gamma (2):
Ot_Chr1_g18376, Ot_Chr2_gn32317
